# Nucleotide metabolism > purines > catabolism > NSH1-NSH2 nucleoside hydrolase heterodimer

Organism: Schrenkiella parvula
Source: MapMan bin assignment (PLAZA 5.0)

Nucleotide metabolism > purines > catabolism > NSH1-NSH2 nucleoside hydrolase heterodimer > component NSH1 (1):
Sp4g18550

Nucleotide metabolism > purines > catabolism > NSH1-NSH2 nucleoside hydrolase heterodimer > component NSH2 (1):
Sp1g04470

Identifier: 6.1.5.3
Parent bin: Nucleotide metabolism > purines > catabolism
Child terms with annotated genes: Nucleotide metabolism > purines > catabolism > NSH1-NSH2 nucleoside hydrolase heterodimer > component NSH1 (1); Nucleotide metabolism > purines > catabolism > NSH1-NSH2 nucleoside hydrolase heterodimer > component NSH2 (1)
